# Amino acid metabolism > biosynthesis > aspartate family > aspartate-derived amino acids > threonine

Organism: Lolium perenne
Source: MapMan bin assignment (PLAZA 5.0)

Amino acid metabolism > biosynthesis > aspartate family > aspartate-derived amino acids > threonine > threonine synthase (2):
V3.Lp_chr2_0G274, V3.Lp_chr3_0G15154

Identifier: 4.1.2.2.7
Parent bin: Amino acid metabolism > biosynthesis > aspartate family > aspartate-derived amino acids
Child terms with annotated genes: Amino acid metabolism > biosynthesis > aspartate family > aspartate-derived amino acids > threonine > threonine synthase (2)
